Starch and sucrose metabolism in Silanimonas lenta DSM 16282
Subsystem of AGORA2 Silanimonas lenta DSM 16282, a genome-scale metabolic model of Silanimonas lenta DSM 16282, version 2.01. It holds 9 reactions and 4 genes.

1. 1,4-beta-D-Glucan glucohydrolase (BGLA), EC 3.2.1.21
   cellobiose + H2O => 2 D-glucose  (cytosol)

2. glycogen phosphorylase (GLCP)
   Glycogen + phosphate => D-Glucose 1-phosphate  (cytosol)
   Genes: g.207277.CDS.1965

3. 3 phospho D glyceroyl phosphate alpha D glucose 1 phosphate 6 phosphotransferase (G16BPS)
   3-Phospho-D-glyceroyl phosphate + D-Glucose 1-phosphate <=> 3-Phospho-D-glycerate + Alpha-D-Glucose 1,6-bisphosphate  (cytosol)
   Genes: g.207277.CDS.2190

4. maltose-6-phosphate hydrolase (MALT6PH), EC 3.2.1.122
   H2O + Maltose 6-phosphate => D-Glucose 6-phosphate + D-glucose  (cytosol)

5. maltose trehalose isomerase (MTI), EC 5.4.99.16
   Trehalose <=> Maltose  (cytosol)
   Genes: g.207277.CDS.1040

6. Amylomaltase (maltotriose) (AMALT1), EC 2.4.1.25
   Maltose + maltotriose => D-glucose + Maltotetraose  (cytosol)
   Genes: g.207277.CDS.2058

7. Amylomaltase (maltotetraose) (AMALT2), EC 2.4.1.25
   Maltose + Maltotetraose => D-glucose + maltopentaose  (cytosol)
   Genes: g.207277.CDS.2058

8. Amylomaltase (maltopentaose) (AMALT3), EC 2.4.1.25
   Maltose + maltopentaose => D-glucose + Maltohexaose  (cytosol)
   Genes: g.207277.CDS.2058

9. Amylomaltase (maltohexaose) (AMALT4), EC 2.4.1.25
   Maltose + Maltohexaose => D-glucose + maltoheptaose  (cytosol)
   Genes: g.207277.CDS.2058